# Chloroalkane and chloroalkene degradation - Flagellimonas sp. CMM7
KEGG pathway flb00625
Organism: Flagellimonas sp. CMM7 (Prokaryotes > Bacteria > Bacteroidota > Flagellimonas)
Genes are placed on KEGG's reference pathway by orthology. The organism may not use every step.
Class: Metabolism > Xenobiotics biodegradation and metabolism

[Reactions]
  Chloroacetaldehyde => Chloroacetic acid. Chloroacetaldehyde + NAD+ + H2O <=> Chloroacetic acid + NADH + H+ (R05286, EC 1.2.1.3). Catalysed by aldehyde dehydrogenase (NAD+): LV704_18225.
  trans-3-Chloro-2-propene-1-ol => trans-3-Chloroallyl aldehyde. trans-3-Chloro-2-propene-1-ol + NAD+ <=> trans-3-Chloroallyl aldehyde + NADH + H+ (R05233, EC 1.1.1.1). Catalysed by alcohol dehydrogenase, propanol-preferring: LV704_15750.
  trans-3-Chloroallyl aldehyde => trans-3-Chloroacrylic acid. trans-3-Chloroallyl aldehyde + H2O <=> trans-3-Chloroacrylic acid + 2 H+ (R05237, EC 1.2.1.3). Catalysed by aldehyde dehydrogenase (NAD+): LV704_18225.
  cis-3-Chloro-2-propene-1-ol => cis-3-Chloroallyl aldehyde. cis-3-Chloro-2-propene-1-ol + NAD+ <=> cis-3-Chloroallyl aldehyde + NADH + H+ (R05234, EC 1.1.1.1). Catalysed by alcohol dehydrogenase, propanol-preferring: LV704_15750.
  cis-3-Chloroallyl aldehyde => cis-3-Chloroacrylic acid. cis-3-Chloroallyl aldehyde + H2O <=> cis-3-Chloroacrylic acid + 2 H+ (R05238, EC 1.2.1.3). Catalysed by aldehyde dehydrogenase (NAD+): LV704_18225.
